EMBL GEMs Porphyromonas macacae DSM 20710 JCM 13914: Vitamins and Cofactor Biosynthesis
Organism: Porphyromonas macacae DSM 20710 JCM 13914
6 reactions and 4 genes.
The model file names no subsystems; reactions are grouped by the subsystem or pathway that their identifiers have in BiGG, VMH, KEGG or MetaCyc, so a group may be only a fragment of its pathway.

reaction | equation | compartment | EC | gene rule | PMID
Oxygen Independent coproporphyrinogen-III oxidase | 2 S-Adenosyl-L-methionine + Coproporphyrinogen III + 2 NADPH + 2 Ferredoxin (oxidized form 4:2) → 2 CO2 + 2 5'-Deoxyadenosine + 2 H+ + 2 L-Methionine + 2 NADP+ + Protoporphyrinogen IX + 2 Ferredoxin (reduced form 4:2) | cytosol | - | WP_081612826.1 | -
Protoporphyrinogen oxidase (anaerobic, FAD) | 3 FAD + Protoporphyrinogen IX → 3 FADH2 + Protoporphyrin | cytosol | - | WP_018360107.1 | -
Hydroxymethylpyrimidine kinase (CTP) | 4-Amino-5-hydroxymethyl-2-methylpyrimidine + CTP → 4-Amino-2-methyl-5-phosphomethylpyrimidine + CDP + H+ | cytosol | - | WP_018359805.1 | -
Hydroxymethylpyrimidine kinase (UTP) | 4-Amino-5-hydroxymethyl-2-methylpyrimidine + UTP → 4-Amino-2-methyl-5-phosphomethylpyrimidine + H+ + UDP | cytosol | - | WP_018359805.1 | -
Hydroxymethylpyrimidine kinase (GTP) | 4-Amino-5-hydroxymethyl-2-methylpyrimidine + GTP → 4-Amino-2-methyl-5-phosphomethylpyrimidine + GDP + H+ | cytosol | - | WP_018359805.1 | -
Phosphopantothenate-cysteine ligase | D-4'-Phosphopantothenate + CTP + L-Cysteine → N-((R)-4-Phosphopantothenoyl)-L-cysteine + CDP + H+ + Phosphate | cytosol | 6.3.2.5 | WP_018360507.1 | -

Genes: WP_081612826.1, WP_018359805.1, WP_018360507.1, WP_018360107.1